A6I5X8
Organism: Rattus norvegicus (translated from human by orthology)
Evidence: text mining, prediction, high-throughput screens or automatic expansion of pathway diagrams; not curated as such by hand
Identifier: A6I5X8

Text-mined or predicted regulation:
Transcription factors without a cited paper, each regulates transcription of A6I5X8: Snapc4 [ReMap, DoRothEA confidence D]